Murein Biosynthesis in Verminephrobacter eiseniae EF01 2
Subsystem of EMBL GEMs Verminephrobacter eiseniae EF01 2, a genome-scale metabolic model of Verminephrobacter eiseniae EF01 2. It holds 13 reactions and 6 genes.
The model file names no subsystems; reactions are grouped by the subsystem or pathway that their identifiers have in BiGG, VMH, KEGG or MetaCyc, so a group may be only a fragment of its pathway.

- N-Acetyl-D-mannosamine + H2O + Phosphoenolpyruvate → N-Acetylneuraminate + Phosphate in the cytosol. N-Acetylneuraminate pyruvate-lyase (EC 2.5.1.56), encoded by WP_011812521.1.
- H2O + Two linked disacharide pentapeptide and tripeptide murein units (uncrosslinked, middle of chain) → D-Alanine + Two linked disacharide tetrapeptide and tripeptide murein units (uncrosslinked, middle of chain) in the periplasm. Murein D,D-carboxypeptidase (murein5p3p) (periplasm) (EC 3.4.16.4), encoded by WP_041949843.1.
- H2O + Two linked disacharide tetrapeptide and tripeptide murein units (uncrosslinked, middle of chain) → D-Alanine + Two linked disacharide tripeptide murein units (uncrosslinked, middle of chain) in the periplasm. Murein L,D-carboxypeptidase (murein4p3p) (periplasm) (EC 3.4.17.13), no gene assigned.
- 2 Undecaprenyl-diphospho-N-acetylmuramoyl-(N-acetylglucosamine)-L-ala-D-glu-meso-2,6-diaminopimeloyl-D-ala-D-ala [cytosol] → 2 H+ [cytosol] + 2 Undecaprenyl diphosphate [cytosol] + Two linked disacharide pentapeptide murein units (uncrosslinked, middle of chain) [periplasm]. Murein polymerizing transglycosylase, encoded by WP_011807835.1.
- Two linked disacharide pentapeptide murein units (uncrosslinked, middle of chain) → D-Alanine + Two disacharide linked murein units, pentapeptide crosslinked tetrapeptide (A2pm->D-ala) (middle of chain) in the periplasm. Murein crosslinking transpeptidase 1A:(A2pm->D-ala) (periplasm), encoded by WP_011807835.1 or WP_011809372.1 or WP_011812246.1.
- H2O + Two disacharide linked murein units, pentapeptide crosslinked tetrapeptide (A2pm->D-ala) (middle of chain) → D-Alanine + Two disacharide linked murein units, tetrapeptide corsslinked tetrapeptide (A2pm->D-ala) (middle of chain) in the periplasm. Murein D,D-carboxypeptidase (murein5px4p) (periplasm) (EC 3.4.16.4), encoded by WP_041949843.1.
- Two linked disacharide pentapeptide murein units (uncrosslinked, middle of chain) → D-Alanyl-D-alanine + Two disacharide linked murein units, pentapeptide corsslinked tripeptide (A2pm->A2pm) (middle of chain) in the periplasm. Murein crosslinking transpeptidase 1B:(A2pm->A2pm) (periplasm), encoded by WP_011807835.1.
- H2O + Two linked disacharide pentapeptide murein units (uncrosslinked, middle of chain) → D-Alanine + Two linked disacharide pentapeptide and tetrapeptide murein units (uncrosslinked, middle of chain) in the periplasm. Murein D,D-carboxypeptidase (murein5p5p) (periplasm) (EC 3.4.16.4), encoded by WP_041949843.1.
- H2O + Two linked disacharide pentapeptide and tetrapeptide murein units (uncrosslinked, middle of chain) → D-Alanine + Two linked disacharide tetrapeptide murein units (uncrosslinked, middle of chain) in the periplasm. Murein D,D-carboxypeptidase (murein5p4p) (periplasm) (EC 3.4.16.4), encoded by WP_041949843.1.
- H2O + Two linked disacharide tetrapeptide murein units (uncrosslinked, middle of chain) → D-Alanine + Two linked disacharide tetrapeptide and tripeptide murein units (uncrosslinked, middle of chain) in the periplasm. Murein L,D-carboxypeptidase (murein4p4p) (periplasm) (EC 3.4.17.13), no gene assigned.
- Undecaprenyl-diphospho-N-acetylmuramoyl-(N-acetylglucosamine)-L-ala-D-glu-meso-2,6-diaminopimeloyl-D-ala-D-ala [cytosol] + Two linked disacharide pentapeptide murein units (uncrosslinked, middle of chain) [periplasm] → H+ [cytosol] + Undecaprenyl diphosphate [cytosol] + Three linked disacharide pentapeptide murein units (uncrosslinked, middle of chain) [periplasm]. Murein polymerizing transglycosylase 2 (three linked units), encoded by WP_011807835.1 or WP_041949961.1.
- Three linked disacharide pentapeptide murein units (uncrosslinked, middle of chain) → 2 D-Alanine + Three disacharide linked murein units (pentapeptide crosslinked tetrapeptide (A2pm->D-ala) tetrapeptide corsslinked tetrapeptide (A2pm->D-ala)) (middle of chain) in the periplasm. Murein crosslinking transpeptidase 1A:(A2pm->D-ala) (periplasm), encoded by WP_011807835.1 or WP_011809372.1 or WP_011812246.1.
- H2O + Three disacharide linked murein units (pentapeptide crosslinked tetrapeptide (A2pm->D-ala) tetrapeptide corsslinked tetrapeptide (A2pm->D-ala)) (middle of chain) → D-Alanine + Three disacharide linked murein units (tetrapeptide crosslinked tetrapeptide (A2pm->D-ala) & tetrapeptide corsslinked tetrapeptide (A2pm->D-ala)) (middle of chain) in the periplasm. Murein D,D-carboxypeptidase (murein5px4px4p) (periplasm) (EC 3.4.16.4), encoded by WP_041949843.1.

Genes: WP_011812521.1, WP_011807835.1, WP_011809372.1, WP_011812246.1, WP_041949843.1, WP_041949961.1